L-arginine biosynthesis in Fusarium proliferatum ET1

Class: Amino-acid biosynthesis. Proteins placed by automatic annotation (unreviewed entries).

Sub-pathway: L-arginine from L-ornithine and carbamoyl phosphate
Step 3 of 3: argininosuccinate lyase (EC 4.3.2.1). Genes: FPRO_00424 (A0A1L7V3F8), FPRO_03096 (A0A1L7V8X9)
  2-(N(omega)-L-arginino)succinate = fumarate + L-arginine [RHEA:24020]

Sub-pathway: N(2)-acetyl-L-ornithine from L-glutamate
Step 1 of 4: amino-acid N-acetyltransferase (EC 2.3.1.1). Genes: FPRO_11916 (A0A1L7W1D2)
  L-glutamate + acetyl-CoA = N-acetyl-L-glutamate + CoA + H(+) [RHEA:24292]
Step 1 of 4: amino-acid N-acetyltransferase (EC 2.3.1.1); glutamate N-acetyltransferase (EC 2.3.1.35). Genes: FPRO_05989 (A0A1L7VH42)
  L-glutamate + acetyl-CoA = N-acetyl-L-glutamate + CoA + H(+) [RHEA:24292]
  N(2)-acetyl-L-ornithine + L-glutamate = N-acetyl-L-glutamate + L-ornithine [RHEA:15349]
Step 2 of 4: acetylglutamate kinase (EC 2.7.2.8). Genes: FPRO_00227 (A0A1L7V8L3), FPRO_09447 (A0A1L7VQ49)
  N-acetyl-L-glutamate + ATP = N-acetyl-L-glutamyl 5-phosphate + ADP [RHEA:14629]

Not placed at a step:
Other members. Genes: FPRO_00337 (A0A1L7V8E5), FPRO_05993 (A0A1L7VGE3), FPRO_12927 (A0A1L7W6R8), FPRO_12801 (A0A1L7W741)
